Organism: Manihot esculenta
Source: PlantRegMap
Method: promoter scan with the factor's binding motif, no further support

Genes with the motif in their promoter (196):
Manes.01G006000, Manes.01G018600, Manes.01G018800, Manes.01G032700, Manes.01G041200, Manes.01G054400, Manes.01G067600, Manes.01G085400, Manes.01G105600, Manes.01G105900, Manes.01G158300, Manes.01G168900, Manes.01G186800, Manes.01G186900, Manes.01G220400, Manes.01G241600, Manes.01G253500, Manes.02G022900, Manes.02G038600, Manes.02G067100, Manes.02G073300, Manes.02G097200, Manes.02G121900, Manes.02G132600, Manes.02G136200,
Manes.02G162300, Manes.02G168000, Manes.02G198400, Manes.02G206000, Manes.02G208500, Manes.03G003900, Manes.03G047900, Manes.03G051400, Manes.03G120400, Manes.03G125200, Manes.03G125600, Manes.03G125700, Manes.03G125800, Manes.03G133000, Manes.03G145600, Manes.03G149000, Manes.03G199700, Manes.04G011600, Manes.04G025300, Manes.04G058800, Manes.04G090100, Manes.04G102300, Manes.04G106100, Manes.04G106800, Manes.04G159400,
Manes.04G160700, Manes.05G002700, Manes.05G003900, Manes.05G022900, Manes.05G033000, Manes.05G058200, Manes.05G069900, Manes.05G113200, Manes.05G147100, Manes.05G151300, Manes.05G153300, Manes.05G173400, Manes.05G178400, Manes.05G181300, Manes.05G183800, Manes.05G195300, Manes.05G203700, Manes.06G022000, Manes.06G026100, Manes.06G062900, Manes.06G065900, Manes.06G072500, Manes.06G073100, Manes.06G082300, Manes.06G109700,
Manes.06G117500, Manes.06G118300, Manes.06G124000, Manes.06G131100, Manes.06G141400, Manes.06G150200, Manes.06G151900, Manes.06G173500, Manes.07G018500, Manes.07G027700, Manes.07G035400, Manes.07G042400, Manes.07G055100, Manes.07G107300, Manes.08G011900, Manes.08G019800, Manes.08G020100, Manes.08G033000, Manes.08G039100, Manes.08G128100, Manes.08G145600, Manes.08G170400, Manes.08G170600, Manes.09G025200, Manes.09G075800,
Manes.09G087400, Manes.09G102500, Manes.09G119400, Manes.09G119900, Manes.09G125900, Manes.09G165100, Manes.09G176300, Manes.09G188600, Manes.10G026200, Manes.10G071400, Manes.10G078800, Manes.11G004100, Manes.11G069400, Manes.11G088400, Manes.11G088700, Manes.11G138400, Manes.11G140800, Manes.11G163700, Manes.12G027700, Manes.12G033400, Manes.12G041900, Manes.12G050300, Manes.12G051300, Manes.12G070900, Manes.12G071100,
Manes.12G082000, Manes.12G094100, Manes.12G132100, Manes.12G143500, Manes.13G000600, Manes.13G064100, Manes.13G117400, Manes.13G121000, Manes.13G145600, Manes.14G007900, Manes.14G019300, Manes.14G022300, Manes.14G025600, Manes.14G048100, Manes.14G051600, Manes.14G069200, Manes.14G084300, Manes.14G097200, Manes.14G101600, Manes.14G141000, Manes.14G149000, Manes.14G157800, Manes.15G006200, Manes.15G010300, Manes.15G015700,
Manes.15G029200, Manes.15G041700, Manes.15G047700, Manes.15G052100, Manes.15G069700, Manes.15G071000, Manes.15G073600, Manes.15G099700, Manes.15G141600, Manes.15G147900, Manes.15G154300, Manes.15G164000, Manes.15G167800, Manes.15G179900, Manes.15G192800, Manes.16G029700, Manes.16G042200, Manes.16G069600, Manes.16G086900, Manes.16G095400, Manes.16G109500, Manes.16G111900, Manes.16G123300, Manes.16G134100, Manes.17G038600,
Manes.17G038700, Manes.17G041800, Manes.17G043200, Manes.17G044200, Manes.17G047200, Manes.17G047600, Manes.17G099500, Manes.17G105900, Manes.18G002000, Manes.18G038100, Manes.18G049400, Manes.18G054600, Manes.18G059900, Manes.18G066000, Manes.18G072300, Manes.18G084700, Manes.18G112100, Manes.S010400, Manes.S032800, Manes.S081000, Manes.S094700

Regulon: Manes.18G001000 targets
